Organism: Salvia bowleyana
Source: MapMan bin assignment (PLAZA 5.0)

Genes assigned to this bin (4):
SalBow1G7462 SalBow4G0583 SalBow4G1647 SalBow6G7107

MapMan bin: Vesicle trafficking > endocytic trafficking > ESCRT-mediated sorting > ESCRT-I complex > component VPS28
Identifier: 22.4.1.1.2
Parent bin: Vesicle trafficking > endocytic trafficking > ESCRT-mediated sorting > ESCRT-I complex
